Organism: Oryza glaberrima

Inferred computationally, by protein orthology, from the curated rice pathway; names of forms and residue numbers follow that pathway's proteins.

Steps in order:

Reaction 1: GTP cyclohydrolase II
3 H2O + GTP -> 2,5-diamino-6-(ribosylamino)-4-(3H)-pyrimidinone 5'-phosphate + PPi + HCOOH
Compartment: cytosol
Catalyst: GTP cyclohydrolase II, GTP cyclohydrolase II activity (EC 3.5.4.25)
Where:
  2,5-diamino-6-(ribosylamino)-4-(3H)-pyrimidinone 5'-phosphate = 2,5-diamino-4-hydroxy-6-(5-phosphoribosylamino)pyrimidine
  HCOOH = formate
  GTP cyclohydrolase II = any of ORGLA02G0184500, LOC127774496
Leads to: step 2

Reaction 2: diaminohydroxyphosphoribosylaminopyrimidine deaminase
2,5-diamino-6-(ribosylamino)-4-(3H)-pyrimidinone 5'-phosphate + H2O -> 5-amino-6-(5'-phosphoribosylamino)uracil + NH3
Compartment: cytosol
Catalyst: LOC127767731, diaminohydroxyphosphoribosylaminopyrimidine deaminase activity (EC 3.5.4.26)
Where:
  5-amino-6-(5'-phosphoribosylamino)uracil = 5-amino-6-(5-phospho-beta-D-ribosylamino)uracil
Leads to: step 3

Reaction 3: 5-amino-6-(5-phosphoribosylamino)uracil reductase
5-amino-6-(5'-phosphoribosylamino)uracil + NADPH + H+ -> 5-amino-6-(5'-phosphoribitylamino)uracil + NADP+
Compartment: cytosol
Catalyst: LOC127767731, 5-amino-6-(5-phosphoribosylamino)uracil reductase activity (EC 1.1.1.193)
Where:
  5-amino-6-(5'-phosphoribitylamino)uracil = 5-amino-6-(5-phospho-D-ribitylamino)uracil

Reaction 4: riboflavin synthase
6,7-dimethyl-8-(1-D-ribityl)lumazine -> 5-amino-6-ribitylamino-2,4(1H,3H)-pyrimidinedione + RIB
Compartment: cytosol
Catalyst: LOC127771408, riboflavin synthase activity (EC 2.5.1.9)
Where:
  5-amino-6-ribitylamino-2,4(1H,3H)-pyrimidinedione = 5-amino-6-(D-ribitylamino)uracil
  RIB = riboflavin(1-)
Leads to: step 5

Reaction 5: riboflavin kinase
RIB + ATP -> FMN + ADP
Compartment: cytosol
Catalyst: riboflavin kinase, riboflavin kinase activity (EC 2.7.1.26)
Where:
  riboflavin kinase = any of LOC127752774, LOC127766207
Leads to: step 6

Reaction 6: FAD synthetase
FMN + ATP -> FAD + PPi
Compartment: cytosol
Catalyst: LOC127766207, FMN adenylyltransferase activity (EC 2.7.7.2)

Participating genes (6): LOC127752774, LOC127766207, LOC127767731, LOC127771408, LOC127774496, ORGLA02G0184500

Pathway: Flavin biosynthesis
Plant Reactome R-OGL-1119379; GO: FAD biosynthetic process (GO:0006747)

Part of: Cofactor biosyntheses